One subsystem of EMBL GEMs Desulfococcus oleovorans Hxd3, a genome-scale metabolic model of Desulfococcus oleovorans Hxd3: 6 reactions and 14 genes.
The model file names no subsystems; reactions are grouped by the subsystem or pathway that their identifiers have in BiGG, VMH, KEGG or MetaCyc, so a group may be only a fragment of its pathway.

reaction | equation | compartment | EC | gene rule | PMID
Menaquinone:FAD oxidoreductase | FADH2 + Menaquinone 8 → FAD + Menaquinol 8 | cytosol | - | (WP_012174837.1 and WP_012174838.1 and WP_012174839.1) or (WP_012175339.1 and WP_012175340.1 and WP_012175671.1) | -
Formate Dehydrogenase (menaquinone-8) (periplasm) 2 protons | 3 H+ [cytosol] + Menaquinone 8 [cytosol] + Formate [periplasm] → Menaquinol 8 [cytosol] + CO2 [periplasm] + 2 H+ [periplasm] | several | 1.2.2.1 | WP_012174753.1 and WP_012175668.1 and WP_041281116.1 and WP_083766545.1 | -
Flavodoxin : nadp reductase | 2 Flavodoxin reduced + H+ + NADH + 2 NADP+ ⇌ 2 Flavodoxin semi oxidized + NAD+ + 2 NADPH | cytosol | - | - | -
NAD:FAD oxidoreductase | FADH2 + 2 NAD+ + Ferredoxin (reduced form 4:2) ⇌ FAD + 2 NADH + Ferredoxin (oxidized form 4:2) | cytosol | - | (WP_012174838.1 and WP_012174839.1) or (WP_012175339.1 and WP_012175340.1) | -
Rubredoxin oxidoreductase | NADH + 2 Rubredoxin oxidized → H+ + NAD+ + 2 Rubredoxin reduced | cytosol | - | (WP_012174949.1 and WP_012175710.1) or (WP_012175710.1 and WP_012176067.1) | -
Rubredoxin oxygen reductase | 4 H+ + O2 + 4 Rubredoxin reduced → 2 H2O + 4 Rubredoxin oxidized | cytosol | - | (WP_012174949.1 and WP_012176068.1) or (WP_012176067.1 and WP_012176068.1) | -

Subsystem: Energy Metabolism